One subsystem of ecModel (Yeast-Species-GEMs, ec_Dekkera_bruxellensis_GEM), a genome-scale metabolic model of Brettanomyces bruxellensis: 49 reactions and 20 genes.

1. glutamine synthetase (No1)
   ammonium + ATP + L-glutamate + 5.2709e-06 prot_A0A3F2Y5F6 => ADP + H+ + L-glutamine + phosphate  (cytoplasm)
   Genes: A0A3F2Y5F6_DEKBR

2. malate synthase (No1)
   acetyl-CoA [peroxisome] + glyoxylate [peroxisome] + H2O [peroxisome] + 1.7253e-06 prot_A0A3F2Y4H1 [cytoplasm] => (S)-malate [peroxisome] + coenzyme A [peroxisome] + H+ [peroxisome]
   Genes: A0A3F2Y4H1_DEKBR

3. malate dehydrogenase, peroxisomal, EC 1.1.1.37
   (S)-malate + NAD => H+ + NADH + oxaloacetate  (peroxisome)
   Genes: A0A3F2XXK8_DEKBR

4. citrate synthase, peroxisomal, EC 2.3.3.16
   acetyl-CoA + H2O + oxaloacetate => citrate + coenzyme A + H+  (peroxisome)
   Genes: A0A3F2Y8C1_DEKBR

5. malate dehydrogenase, peroxisomal (reversible), EC 1.1.1.37
   H+ + NADH + oxaloacetate => (S)-malate + NAD  (peroxisome)
   Genes: A0A3F2XXK8_DEKBR

6. N-formyl-L-kynurenine amidohydrolase (No1)
   H2O + N-formyl-L-kynurenine + 1.7253e-06 prot_A0A3F2Y3S8 => formate + H+ + L-kynurenine  (cytoplasm)
   Genes: A0A3F2Y3S8_DEKBR

7. formate dehydrogenase, EC 1.2.1.2
   formate + NAD => carbon dioxide + NADH  (cytoplasm)
   Genes: Dekkera_bruxellensis@Seq_1492

8. pyruvate dehydrogenase (No1)
   coenzyme A [mitochondrion] + NAD [mitochondrion] + pyruvate [mitochondrion] + 5.7156e-07 prot_A0A3F2Y993 [cytoplasm] + 5.7156e-07 prot_A0A3F2XY33 [cytoplasm] + 5.7156e-07 prot_A0A3F2Y1T9 [cytoplasm] + 5.7156e-07 prot_A0A3F2Y5M0 [cytoplasm] + 5.7156e-07 prot_A0A3F2YAC7 [cytoplasm] => acetyl-CoA [mitochondrion] + carbon dioxide [mitochondrion] + NADH [mitochondrion]
   Genes: A0A3F2Y5M0_DEKBR and A0A3F2YAC7_DEKBR and A0A3F2Y993_DEKBR and A0A3F2XY33_DEKBR and A0A3F2Y1T9_DEKBR

9. acetyl-CoA C-acetyltransferase, EC 2.3.1.9
   2 acetyl-CoA => acetoacetyl-CoA + coenzyme A  (mitochondrion)
   Genes: A0A3F2Y8B3_DEKBR

10. acetyl-CoA C-acetyltransferase (reversible), EC 2.3.1.9
   acetoacetyl-CoA + coenzyme A => 2 acetyl-CoA  (mitochondrion)
   Genes: A0A3F2Y8B3_DEKBR

11. citrate synthase, EC 2.3.3.1
   acetyl-CoA + H2O + oxaloacetate => citrate + coenzyme A + H+  (mitochondrion)
   Genes: A0A3F2Y8C1_DEKBR

12. citrate to cis-aconitate(3-) (arm)
   citrate => pmet_r_0302  (mitochondrion)
   Genes: A0A3F2Y5B3_DEKBR or A0A3F2XZP1_DEKBR

13. citrate to cis-aconitate(3-) (No1)
   5.2411e-05 prot_A0A3F2Y5B3 [cytoplasm] + pmet_r_0302 [mitochondrion] => cis-aconitate [mitochondrion] + H2O [mitochondrion]
   Genes: A0A3F2Y5B3_DEKBR

14. cis-aconitate(3-) to isocitrate (arm)
   cis-aconitate + H2O => pmet_r_0280  (mitochondrion)
   Genes: A0A3F2Y5B3_DEKBR or A0A3F2XZP1_DEKBR

15. cis-aconitate(3-) to isocitrate (No1)
   pmet_r_0280 [mitochondrion] + 5.3419e-05 prot_A0A3F2Y5B3 [cytoplasm] => isocitrate [mitochondrion]
   Genes: A0A3F2Y5B3_DEKBR

16. cis-aconitate(3-) to isocitrate (reversible) (arm)
   isocitrate => pmet_r_0280_REV  (mitochondrion)
   Genes: A0A3F2Y5B3_DEKBR or A0A3F2XZP1_DEKBR

17. cis-aconitate(3-) to isocitrate (reversible) (No1)
   0.00025253 prot_A0A3F2Y5B3 [cytoplasm] + pmet_r_0280_REV [mitochondrion] => cis-aconitate [mitochondrion] + H2O [mitochondrion]
   Genes: A0A3F2Y5B3_DEKBR

18. citrate to cis-aconitate(3-) (reversible) (arm)
   cis-aconitate + H2O => pmet_r_0302_REV  (mitochondrion)
   Genes: A0A3F2Y5B3_DEKBR or A0A3F2XZP1_DEKBR

19. citrate to cis-aconitate(3-) (reversible) (No1)
   5.3419e-05 prot_A0A3F2Y5B3 [cytoplasm] + pmet_r_0302_REV [mitochondrion] => citrate [mitochondrion]
   Genes: A0A3F2Y5B3_DEKBR

20. citrate to cis-aconitate(3-) (reversible) (No2)
   5.3419e-05 prot_A0A3F2XZP1 [cytoplasm] + pmet_r_0302_REV [mitochondrion] => citrate [mitochondrion]
   Genes: A0A3F2XZP1_DEKBR

21. cis-aconitate(3-) to isocitrate (reversible) (No2)
   0.00025253 prot_A0A3F2XZP1 [cytoplasm] + pmet_r_0280_REV [mitochondrion] => cis-aconitate [mitochondrion] + H2O [mitochondrion]
   Genes: A0A3F2XZP1_DEKBR

22. cis-aconitate(3-) to isocitrate (No2)
   pmet_r_0280 [mitochondrion] + 5.3419e-05 prot_A0A3F2XZP1 [cytoplasm] => isocitrate [mitochondrion]
   Genes: A0A3F2XZP1_DEKBR

23. citrate to cis-aconitate(3-) (No2)
   5.2411e-05 prot_A0A3F2XZP1 [cytoplasm] + pmet_r_0302 [mitochondrion] => cis-aconitate [mitochondrion] + H2O [mitochondrion]
   Genes: A0A3F2XZP1_DEKBR

24. acetyl-CoA C-acetyltransferase, EC 2.3.1.9
   2 acetyl-CoA => acetoacetyl-CoA + coenzyme A  (cytoplasm)
   Genes: A0A3F2Y8B3_DEKBR

25. acetyl-CoA C-acetyltransferase (reversible), EC 2.3.1.9
   acetoacetyl-CoA + coenzyme A => 2 acetyl-CoA  (cytoplasm)
   Genes: A0A3F2Y8B3_DEKBR

26. malate synthase (No1)
   acetyl-CoA + glyoxylate + H2O + 1.7253e-06 prot_A0A3F2Y4H1 => (S)-malate + coenzyme A + H+  (cytoplasm)
   Genes: A0A3F2Y4H1_DEKBR

27. alanine glyoxylate aminotransferase, EC 2.6.1.44
   glyoxylate + L-alanine => L-glycine + pyruvate  (cytoplasm)
   Genes: A0A3F2Y1U9_DEKBR

28. glycine hydroxymethyltransferase (reversible) (No1)
   5,10-methylenetetrahydrofolate + H2O + L-glycine + 4.3403e-07 prot_A0A3F2Y108 => L-serine + THF  (cytoplasm)
   Genes: A0A3F2Y108_DEKBR

29. glycine hydroxymethyltransferase (No1)
   L-serine + THF + 4.3403e-07 prot_A0A3F2Y108 => 5,10-methylenetetrahydrofolate + H2O + L-glycine  (cytoplasm)
   Genes: A0A3F2Y108_DEKBR

30. isocitrate lyase, EC 4.1.3.1, 4.1.3.30
   isocitrate => glyoxylate + succinate  (cytoplasm)
   Genes: A0A3F2Y876_DEKBR

31. citrate to cis-aconitate(3-), cytoplasmic (arm)
   citrate => pmet_r_0303  (cytoplasm)
   Genes: A0A3F2Y5B3_DEKBR or A0A3F2XZP1_DEKBR

32. citrate to cis-aconitate(3-), cytoplasmic (No1)
   5.2411e-05 prot_A0A3F2Y5B3 + pmet_r_0303 => cis-aconitate + H2O  (cytoplasm)
   Genes: A0A3F2Y5B3_DEKBR

33. cis-aconitate(3-) to isocitrate (arm)
   cis-aconitate + H2O => pmet_r_2305  (cytoplasm)
   Genes: A0A3F2Y5B3_DEKBR or A0A3F2XZP1_DEKBR

34. cis-aconitate(3-) to isocitrate (No1)
   5.3419e-05 prot_A0A3F2Y5B3 + pmet_r_2305 => isocitrate  (cytoplasm)
   Genes: A0A3F2Y5B3_DEKBR

35. cis-aconitate(3-) to isocitrate (reversible) (arm)
   isocitrate => pmet_r_2305_REV  (cytoplasm)
   Genes: A0A3F2Y5B3_DEKBR or A0A3F2XZP1_DEKBR

36. cis-aconitate(3-) to isocitrate (reversible) (No1)
   0.00025253 prot_A0A3F2Y5B3 + pmet_r_2305_REV => cis-aconitate + H2O  (cytoplasm)
   Genes: A0A3F2Y5B3_DEKBR

37. citrate to cis-aconitate(3-), cytoplasmic (reversible) (arm)
   cis-aconitate + H2O => pmet_r_0303_REV  (cytoplasm)
   Genes: A0A3F2Y5B3_DEKBR or A0A3F2XZP1_DEKBR

38. citrate to cis-aconitate(3-), cytoplasmic (reversible) (No1)
   5.3419e-05 prot_A0A3F2Y5B3 + pmet_r_0303_REV => citrate  (cytoplasm)
   Genes: A0A3F2Y5B3_DEKBR

39. citrate to cis-aconitate(3-), cytoplasmic (reversible) (No2)
   5.3419e-05 prot_A0A3F2XZP1 + pmet_r_0303_REV => citrate  (cytoplasm)
   Genes: A0A3F2XZP1_DEKBR

40. cis-aconitate(3-) to isocitrate (reversible) (No2)
   0.00025253 prot_A0A3F2XZP1 + pmet_r_2305_REV => cis-aconitate + H2O  (cytoplasm)
   Genes: A0A3F2XZP1_DEKBR

41. cis-aconitate(3-) to isocitrate (No2)
   5.3419e-05 prot_A0A3F2XZP1 + pmet_r_2305 => isocitrate  (cytoplasm)
   Genes: A0A3F2XZP1_DEKBR

42. citrate to cis-aconitate(3-), cytoplasmic (No2)
   5.2411e-05 prot_A0A3F2XZP1 + pmet_r_0303 => cis-aconitate + H2O  (cytoplasm)
   Genes: A0A3F2XZP1_DEKBR

43. glycine hydroxymethyltransferase (No1)
   L-serine [mitochondrion] + THF [mitochondrion] + 4.3403e-07 prot_A0A3F2Y108 [cytoplasm] => 5,10-methylenetetrahydrofolate [mitochondrion] + H2O [mitochondrion] + L-glycine [mitochondrion]
   Genes: A0A3F2Y108_DEKBR

44. glycine hydroxymethyltransferase (reversible) (No1)
   5,10-methylenetetrahydrofolate [mitochondrion] + H2O [mitochondrion] + L-glycine [mitochondrion] + 4.3403e-07 prot_A0A3F2Y108 [cytoplasm] => L-serine [mitochondrion] + THF [mitochondrion]
   Genes: A0A3F2Y108_DEKBR

45. glycine-cleavage complex (lipoamide) (No1)
   dihydrolipoamide [mitochondrion] + NAD [mitochondrion] + 3.0899e-07 prot_A0A3F2XZK2 [cytoplasm] + 3.0899e-07 prot_A0A3F2Y5R0 [cytoplasm] + 3.0899e-07 prot_A0A3F2Y993 [cytoplasm] => H+ [mitochondrion] + lipoamide [mitochondrion] + NADH [mitochondrion]
   Genes: A0A3F2XZK2_DEKBR and A0A3F2Y993_DEKBR and A0A3F2Y5R0_DEKBR

46. oxoglutarate dehydrogenase (lipoamide) (No1)
   2-oxoglutarate [mitochondrion] + H+ [mitochondrion] + lipoamide [mitochondrion] + 4.2801e-07 prot_A0A3F2XZK2 [cytoplasm] + 4.2801e-07 prot_A0A3F2Y5R0 [cytoplasm] + 4.2801e-07 prot_A0A3F2Y993 [cytoplasm] => carbon dioxide [mitochondrion] + S(8)-succinyldihydrolipoamide [mitochondrion]
   Genes: A0A3F2XZK2_DEKBR and A0A3F2Y993_DEKBR and A0A3F2Y5R0_DEKBR

47. oxoglutarate dehydrogenase (dihydrolipoamide S-succinyltransferase) (No1)
   coenzyme A [mitochondrion] + S(8)-succinyldihydrolipoamide [mitochondrion] + 3.0899e-07 prot_A0A3F2XZK2 [cytoplasm] + 3.0899e-07 prot_A0A3F2Y5R0 [cytoplasm] + 3.0899e-07 prot_A0A3F2Y993 [cytoplasm] => dihydrolipoamide [mitochondrion] + succinyl-CoA [mitochondrion]
   Genes: A0A3F2XZK2_DEKBR and A0A3F2Y993_DEKBR and A0A3F2Y5R0_DEKBR

48. malate dehydrogenase (No1)
   (S)-malate [mitochondrion] + NAD [mitochondrion] + 2.4345e-07 prot_A0A3F2Y972 [cytoplasm] => H+ [mitochondrion] + NADH [mitochondrion] + oxaloacetate [mitochondrion]
   Genes: A0A3F2Y972_DEKBR

49. malate dehydrogenase (reversible) (No1)
   H+ [mitochondrion] + NADH [mitochondrion] + oxaloacetate [mitochondrion] + 2.2844e-09 prot_A0A3F2Y972 [cytoplasm] => (S)-malate [mitochondrion] + NAD [mitochondrion]
   Genes: A0A3F2Y972_DEKBR

Subsystem: Glyoxylate and dicarboxylate metabolism